Oxidative phosphorylation in Sphingobium scionense

Class: Energy metabolism. Proteins placed by automatic annotation (unreviewed entries).

Member: cytochrome-c oxidase (EC 7.1.1.9). Genes: GGQ90_002216 (A0A7W6LRP0), GGQ90_005105 (A0A7W6LVM5)
  4 Fe(II)-[cytochrome c] + O2 + 8 H(+)(in) = 4 Fe(III)-[cytochrome c] + 2 H2O + 4 H(+)(out) [RHEA:11436]
Other members. Genes: GGQ90_005102 (A0A7W6PZP5)
